Organism: Chenopodium quinoa
Source: MapMan bin assignment (PLAZA 5.0)

Reader (10):
AUR62002582, AUR62030004, LOC110682894, LOC110683759, LOC110688153, LOC110696260, LOC110704764, LOC110707533, LOC110710481, LOC110721779

MapMan bin: RNA processing > RNA modification > mRNA methylation > N6-methyladenosine methylation reading
Identifier: 16.5.8.2
Parent bin: RNA processing > RNA modification > mRNA methylation
Child terms with annotated genes: RNA processing > RNA modification > mRNA methylation > N6-methyladenosine methylation reading > methylation reader (ECT) (10)
